Organism: Pisum sativum
Source: MapMan bin assignment (PLAZA 5.0)

Genes assigned to this bin (1):
- Psat4g004600

MapMan bin: RNA processing > pre-mRNA splicing > U1/U2/U4/U5-associated Sm accessory ribonucleoprotein complex > component Sm-D2
Identifier: 16.2.2.3
Parent bin: RNA processing > pre-mRNA splicing > U1/U2/U4/U5-associated Sm accessory ribonucleoprotein complex
